Pathway: Efferocytosis - Parastagonospora nodorum
KEGG pathway pno04148
Organism: Parastagonospora nodorum (Eukaryotes > Fungi > Ascomycetes > Dothideomycetes)
The steps and any description are KEGG's general ones. This genome's genes are matched to them by orthology.
Class: Cellular Processes > Transport and catabolism

Interactions and regulation (reference wiring, genes placed by orthology):
  Key: -> activation, -| inhibition, => induced expression, =| repressed expression, --- binding, -+- dissociation, ..> indirect effect, -/- lost interaction, ... state change.
  SNOG_13018 [DRS2] --- SNOG_01754 [TMEM30]
  SNOG_13018 [DRS2] ... Phosphatidylserine
  SNOG_01101 [RAB5C]/SNOG_11822 [RAB5C] --- SNOG_04405 group (SNOG_04405, SNOG_02012 [VPS3], SNOG_04576 [VPS8], SNOG_06922 [VPS11], SNOG_10369 [VPS16], SNOG_09114 [VPS18])
  SNOG_14049 [DUSP2S] -| AY847792
  AY847792 => SNOG_03824 [ATP2A] (indirect effect)
  SNOG_10738/SNOG_11116 [PQLC2]/SNOG_05332 [PQLC2] ... L-Arginine
  SNOG_06922 [VPS11] group (SNOG_04405, SNOG_06922 [VPS11], SNOG_10369 [VPS16], SNOG_09114 [VPS18], SNOG_15601 [VPS39], SNOG_12006 [VPS41]) --- SNOG_09938 [RAB7A]

Genes:
  SNOG_15083: hypothetical protein [K04718; EC 2.7.1.91]
  AY847792 (SNOG_03299): MAP kinase [K04371; EC 2.7.11.24]
  SNOG_03824: hypothetical protein [K05853; EC 7.2.2.10]
  SNOG_13296: hypothetical protein [K04441; EC 2.7.11.24]
  SNOG_14049: hypothetical protein [K04459; EC 3.1.3.16, 3.1.3.48]
  SNOG_13018: hypothetical protein [K14802; EC 7.6.2.1]
  SNOG_01754: hypothetical protein [K26935]
  SNOG_16539: hypothetical protein [K12366]
  SNOG_00327: hypothetical protein [K04392]
  SNOG_01101: hypothetical protein [K07889]
  SNOG_11822: hypothetical protein [K07889]
  SNOG_02012: hypothetical protein [K20177]
  SNOG_04576: hypothetical protein [K20178]
  SNOG_06922: hypothetical protein [K20179]
  SNOG_10369: hypothetical protein [K20180]
  SNOG_09114: hypothetical protein [K20181]
  SNOG_04405 (SNOG_04406): hypothetical protein [K20182]
  SNOG_15601: hypothetical protein [K20183]
  SNOG_12006: hypothetical protein [K20184]
  SNOG_09938: hypothetical protein [K07897; EC 3.6.5.2]
  SNOG_11116: hypothetical protein [K23678]
  SNOG_10738 (SNOG_10739): hypothetical protein [K23678]
  SNOG_05332: hypothetical protein [K23678]
  SNOG_10117: hypothetical protein [K01476; EC 3.5.3.1]
  SNOG_03052: hypothetical protein [K01476; EC 3.5.3.1]
  SNOG_03643: hypothetical protein [K01581; EC 4.1.1.17]
  SNOG_08842: hypothetical protein [K00411; EC 7.1.1.8]
  SNOG_03213: hypothetical protein [K01052; EC 3.1.1.13]
